Organism: Nonomuraea terrae. Proteins placed by automatic annotation (unreviewed entries).

Other members. Genes: fahA (E1286_31195, A0A4R4YC99)

Pathway: L-phenylalanine degradation (amino-acid degradation) in Nonomuraea terrae.
